Fe-Mo cofactor biosynthesis in Draconibacterium sediminis

Class: Cofactor biosynthesis. Proteins placed by automatic annotation (unreviewed entries).

Other members. Genes: LH29_22790 (A0A0D8J5J3), LH29_22800 (A0A0D8J7K7)
